Organism: Alteromonas profundi. Proteins placed by automatic annotation (unreviewed entries).

Sub-pathway: (R)-pantoate from 3-methyl-2-oxobutanoate
Step 1 of 2: 3-methyl-2-oxobutanoate hydroxymethyltransferase (EC 2.1.2.11). Genes: panB (GTH32_13760, A0A7X5LMQ9)
  (6R)-5,10-methylene-5,6,7,8-tetrahydrofolate + 3-methyl-2-oxobutanoate + H2O = 2-dehydropantoate + (6S)-5,6,7,8-tetrahydrofolate [RHEA:11824]
Step 2 of 2: 2-dehydropantoate 2-reductase (EC 1.1.1.169). Genes: GTH32_11895 (A0A7X5LM28), GTH32_02090 (A0A7X5RJS8)
  (R)-pantoate + NADP(+) = 2-dehydropantoate + NADPH + H(+) [RHEA:16233]

Sub-pathway: (R)-pantothenate from (R)-pantoate and beta-alanine
Step 1 of 1: pantoate--beta-alanine ligase (AMP-forming) (EC 6.3.2.1). Genes: panC (GTH32_13765, A0A7X5LMQ3)
  (R)-pantoate + beta-alanine + ATP = (R)-pantothenate + AMP + diphosphate + H(+) [RHEA:10912]

Pathway: (R)-pantothenate biosynthesis (cofactor biosynthesis) in Alteromonas profundi.
